# Coenzyme metabolism > tetrahydrofolate metabolism > pterin biosynthesis > dihydroneopterin aldolase

Organism: Citrus clementina
Source: MapMan bin assignment (PLAZA 5.0)

Genes assigned to this bin (1):
- LOC18038095 (dihydroneopterin aldolase 1)

Identifier: 7.5.2.3
Parent bin: Coenzyme metabolism > tetrahydrofolate metabolism > pterin biosynthesis
